One subsystem of Aliivibrio_finisterrensis_MAG_01_testmultiplegenomes (TheMEMOLab/SalmonMicrobialGenomeAtlas_SMGA), a genome-scale metabolic model of Aliivibrio finisterrensis: 11 reactions and 14 genes.

reaction | equation | compartment | EC | gene rule | PMID
aspartate kinase | L-aspartate + ATP <-> 4-Phospho-L-aspartate + ADP | cytosol | 2.7.2.4 | Aliivibrio_finisterrensis_MAG_01__testmultiplegenomes.RAST.CDS.12 or Aliivibrio_finisterrensis_MAG_01__testmultiplegenomes.RAST.CDS.1091 or Aliivibrio_finisterrensis_MAG_01__testmultiplegenomes.RAST.CDS.229 or Aliivibrio_finisterrensis_MAG_01__testmultiplegenomes.RAST.CDS.642 or Aliivibrio_finisterrensis_MAG_01__testmultiplegenomes.RAST.CDS.1126 | -
glycine-cleavage complex | Dihydrolipolprotein + Nicotinamide adenine dinucleotide -> proton + Lipoylprotein + Nicotinamide adenine dinucleotide - reduced | cytosol | 1.8.1.4 | Aliivibrio_finisterrensis_MAG_01__testmultiplegenomes.RAST.CDS.49 or Aliivibrio_finisterrensis_MAG_01__testmultiplegenomes.RAST.CDS.18 | -
homoserine dehydrogenase (NADH) | L-homoserine + Nicotinamide adenine dinucleotide <-> L-Aspartate 4-semialdehyde + proton + Nicotinamide adenine dinucleotide - reduced | cytosol | - | Aliivibrio_finisterrensis_MAG_01__testmultiplegenomes.RAST.CDS.12 or Aliivibrio_finisterrensis_MAG_01__testmultiplegenomes.RAST.CDS.229 or Aliivibrio_finisterrensis_MAG_01__testmultiplegenomes.RAST.CDS.642 | -
homoserine dehydrogenase (NADPH) | L-homoserine + Nicotinamide adenine dinucleotide phosphate <-> L-Aspartate 4-semialdehyde + proton + Nicotinamide adenine dinucleotide phosphate - reduced | cytosol | 1.1.1.3 | Aliivibrio_finisterrensis_MAG_01__testmultiplegenomes.RAST.CDS.12 or Aliivibrio_finisterrensis_MAG_01__testmultiplegenomes.RAST.CDS.229 or Aliivibrio_finisterrensis_MAG_01__testmultiplegenomes.RAST.CDS.642 | -
homoserine kinase | ATP + L-homoserine -> ADP + proton + O-phosphonato-L-homoserine(2-) | cytosol | 2.7.1.39 | Aliivibrio_finisterrensis_MAG_01__testmultiplegenomes.RAST.CDS.228 | -
Threonine Synthase | Water + O-phosphonato-L-homoserine(2-) -> hydrogenphosphate + L-threonine | cytosol | 4.2.3.1 | Aliivibrio_finisterrensis_MAG_01__testmultiplegenomes.RAST.CDS.227 | -
3-Phospho-D-glycerateNAD+ 2-oxidoreductase | 3-Phospho-D-glycerate + Nicotinamide adenine dinucleotide <-> 3-phosphonatooxypyruvate(3-) + proton + Nicotinamide adenine dinucleotide - reduced | cytosol | - | Aliivibrio_finisterrensis_MAG_01__testmultiplegenomes.RAST.CDS.217 | -
Phosphoserine Phosphatase (L-Serine) | Water + O-Phospho-L-serine -> hydrogenphosphate + L-serine | cytosol | 3.1.3.3 | Aliivibrio_finisterrensis_MAG_01__testmultiplegenomes.RAST.CDS.923 | -
Glycine Hydroxymethyltransferase, Reversible | L-serine + 5,6,7,8-Tetrahydrofolate <-> Glycine + Water + 5,10-Methylenetetrahydrofolate | cytosol | 2.1.2.1 | Aliivibrio_finisterrensis_MAG_01__testmultiplegenomes.RAST.CDS.654 or Aliivibrio_finisterrensis_MAG_01__testmultiplegenomes.RAST.CDS.986 | -
5-aminolevulinate synthase | Glycine + proton + Succinyl-CoA -> 5-Amino-4-oxopentanoate + Carbon dioxide + Coenzyme A | cytosol | - | - | -
serine-pyruvate aminotransferase | Pyruvate + L-serine <-> L-alanine + 3-hydroxypyruvate | cytosol | 2.6.1.51 | Aliivibrio_finisterrensis_MAG_01__testmultiplegenomes.RAST.CDS.1090 | -

Genes: Aliivibrio_finisterrensis_MAG_01__testmultiplegenomes.RAST.CDS.12, Aliivibrio_finisterrensis_MAG_01__testmultiplegenomes.RAST.CDS.1091, Aliivibrio_finisterrensis_MAG_01__testmultiplegenomes.RAST.CDS.229, Aliivibrio_finisterrensis_MAG_01__testmultiplegenomes.RAST.CDS.642, Aliivibrio_finisterrensis_MAG_01__testmultiplegenomes.RAST.CDS.1126, Aliivibrio_finisterrensis_MAG_01__testmultiplegenomes.RAST.CDS.49, Aliivibrio_finisterrensis_MAG_01__testmultiplegenomes.RAST.CDS.18, Aliivibrio_finisterrensis_MAG_01__testmultiplegenomes.RAST.CDS.654, Aliivibrio_finisterrensis_MAG_01__testmultiplegenomes.RAST.CDS.986, Aliivibrio_finisterrensis_MAG_01__testmultiplegenomes.RAST.CDS.228, Aliivibrio_finisterrensis_MAG_01__testmultiplegenomes.RAST.CDS.217, Aliivibrio_finisterrensis_MAG_01__testmultiplegenomes.RAST.CDS.923, Aliivibrio_finisterrensis_MAG_01__testmultiplegenomes.RAST.CDS.1090, Aliivibrio_finisterrensis_MAG_01__testmultiplegenomes.RAST.CDS.227

Subsystem: Glycine, serine, alanine, and threonine metabolism